Sucrose metabolism in Alkalibacterium gilvum

Class: Glycan biosynthesis. Proteins placed by automatic annotation (unreviewed entries).

Other members. Genes: SAMN04488113_1446 (A0A1H6VFT7)
